# Chromatin organisation > post-translational histone modification > histone phosphorylation > protein kinase (Haspin)

Organism: Physcomitrium patens
Source: MapMan bin assignment (MapMan store resource 542)

Genes assigned to this bin (1):
- pp3c5_21110v3.1

Identifier: 12.3.3.3
Parent bin: Chromatin organisation > post-translational histone modification > histone phosphorylation
